Pathway: Tyrosine metabolism - Stenomitos frigidus
KEGG pathway sfri00350
Organism: Stenomitos frigidus (Prokaryotes > Bacteria > Cyanobacteriota > Stenomitos)
Derived from the reference map by orthology, which does not show that the pathway is active here.
Only part of this genome's gene assignments is listed here.
Class: Metabolism > Amino acid metabolism

[Reactions]
- L-Tyrosine <=> 3-(4-Hydroxyphenyl)pyruvate. L-Tyrosine + 2-Oxoglutarate <=> 3-(4-Hydroxyphenyl)pyruvate + L-Glutamate (R00734, EC 2.6.1.1, 2.6.1.9). Catalysed by aspartate aminotransferase: RBJ76_11035; histidinol-phosphate aminotransferase: hisC (RBJ76_05380).
- 3,4-Dihydroxyphenylethyleneglycol <=> 3,4-Dihydroxymandelaldehyde. 3,4-Dihydroxyphenylethyleneglycol + NAD+ <=> 3,4-Dihydroxymandelaldehyde + NADH + H+ (R04880, EC 1.1.1.1). Catalysed by S-(hydroxymethyl)glutathione dehydrogenase / alcohol dehydrogenase: RBJ76_14225.
